One subsystem of EMBL GEMs Xanthomonas sacchari R1, a genome-scale metabolic model of Xanthomonas sacchari R1: 4 reactions and 3 genes.
The model file names no subsystems; reactions are grouped by the subsystem or pathway that their identifiers have in BiGG, VMH, KEGG or MetaCyc, so a group may be only a fragment of its pathway.

1. 3-hydroxyacyl-CoA dehydratase (3-hydroxyisobutyryl-CoA) (mitochondria), EC 4.2.1.17
   H2O + 2-Methylprop-2-enoyl-CoA → (S)-3-Hydroxyisobutyryl-CoA  (cytosol)

2. 2 Methylprop 2 enoyl CoA  2 Methylbut 2 enoyl CoA, EC 4.2.1.17
   H2O + Trans-2-Methylbut-2-enoyl-CoA ⇌ (S)-3-Hydroxy-2-methylbutyryl-CoA  (cytosol)
   Genes: WP_043093842.1

3. 3 hydroxyacyl CoA dehydrogenase  2 Methylacetoacetyl CoA, EC 1.1.1.35
   NAD+ + (S)-3-Hydroxy-2-methylbutyryl-CoA ⇌ H+ + NADH + 2-Methyl-3-acetoacetyl-CoA  (cytosol)
   Genes: WP_043092102.1

4. 2-Methylacetyl-CoA thiolase, EC 2.3.1.9
   CoA + 2-Methyl-3-acetoacetyl-CoA → Acetyl-CoA + Propanoyl-CoA  (cytosol)
   Genes: WP_043092103.1

Subsystem: Valine, leucine and isoleucine degradation